Myo-inositol degradation into D-glucuronate in Phasianus colchicus

Class: Polyol metabolism. Proteins placed by automatic annotation (unreviewed entries).

Sub-pathway: D-glucuronate from myo-inositol
Step 1 of 1: inositol oxygenase (EC 1.13.99.1). Genes: ENSPCLG00000014816.1 (A0A669QAQ0)
  myo-inositol + O2 = D-glucuronate + H2O + H(+) [RHEA:23696]
